Organism: Olea europaea
Source: MapMan bin assignment (PLAZA 5.0)

Genes assigned to this bin (4):
Oeu036599.1, Oeu030515.1, Oeu015021.1, Oeu024623.1

MapMan bin: Cell wall organisation > cutin and suberin > cuticular lipid formation > monoacylglyceryl ester monomer biosynthesis > cutin sn-glycerol-3-phosphate acyltransferase
Identifier: 21.9.1.5.1
Parent bin: Cell wall organisation > cutin and suberin > cuticular lipid formation > monoacylglyceryl ester monomer biosynthesis
